A KEGG organism pathway
Organism: Paenibacillus glucanolyticus (Prokaryotes > Bacteria > Bacilli > Paenibacillus)
The steps and any description are KEGG's general ones. This genome's genes are matched to them by orthology.
Only part of this genome's gene assignments is listed here.

[Interactions and regulation (reference wiring, genes placed by orthology)]
Bacitracin/Ramoplanin A2/Vancomycin is linked to A3958_03105 [liaS] (relation type not given).
A3958_03105 [liaS] activates A3958_03100 [liaR] by phosphorylation.
A3958_03100 [liaR] induces expression of A3958_03105 [liaS] and A3958_03100 [liaR].
(S)-Malate is linked to A3958_06260 [yufL] (relation type not given).

[Genes]
A3958_08745: glycoside hydrolase [K01179; EC 3.2.1.4]
A3958_03045: type I glutamate--ammonia ligase [K01915; EC 6.3.1.2]
A3958_09420: chromosomal replication initiation protein DnaA [K02313]
A3958_10035: two-component system response regulator [K02490]
A3958_03840: hypothetical protein [K02651]
A3958_25680: chemotaxis protein CheA [K03407; EC 2.7.13.3]
A3958_21050: D-Ala-D-Ala carboxypeptidase VanY [K07260; EC 3.4.17.14]
A3958_05790: histidine kinase [K07718; EC 2.7.13.3]
A3958_05840: two-component sensor histidine kinase [K07718; EC 2.7.13.3]
A3958_06275: histidine kinase [K07718; EC 2.7.13.3]
A3958_08365: histidine kinase [K07718; EC 2.7.13.3]
A3958_13485: histidine kinase [K07718; EC 2.7.13.3]
A3958_13695: histidine kinase [K07718; EC 2.7.13.3]
A3958_15930: hypothetical protein [K07718; EC 2.7.13.3]
A3958_18685: histidine kinase [K07718; EC 2.7.13.3]
A3958_18955: two-component sensor histidine kinase [K07718; EC 2.7.13.3]
A3958_23275: histidine kinase [K07718; EC 2.7.13.3]
A3958_24200: C50 carotenoid epsilon cyclase [K07718; EC 2.7.13.3]
A3958_18025: ABC transporter permease [K07813]
A3958_06260: two-component system sensor histidine kinase DcuS [K11614; EC 2.7.13.3]
A3958_03105: histidine kinase [K11617; EC 2.7.13.3]
A3958_03100: DNA-binding response regulator [K11618]
A3958_03110: cell wall-active antibiotics response protein [K11622]
A3958_05195: hypothetical protein [K11622]

This pathway is Two-component system - Paenibacillus glucanolyticus.
KEGG pathway pglu02020
Class: Environmental Information Processing > Signal transduction
